EMBL GEMs Wenxinia marina DSM 24838: Transport, Outer Membrane
Organism: Wenxinia marina DSM 24838
23 reactions and 10 genes.
The model file names no subsystems; reactions are grouped by the subsystem or pathway that their identifiers have in BiGG, VMH, KEGG or MetaCyc, so a group may be only a fragment of its pathway.

- 3,4-Dihydroxy-trans-cinnamate [extracellular space] <=> 3,4-Dihydroxy-trans-cinnamate [periplasm]. DHCINM transport via diffusion  extracellular to periplasm, no gene assigned.
- Adenosine [extracellular space] <=> Adenosine [periplasm]. Adenosine transport via diffusion (extracellular to periplasm), no gene assigned.
- Butanol [extracellular space] <=> Butanol [periplasm]. Butanol transport via diffusion (extracellular to periplasm), encoded by WP_018302257.1 or WP_018304106.1.
- Coniferol [extracellular space] <=> Coniferol [periplasm]. Conyferyl alcohol transport via diffusion  extracellular to periplasm, no gene assigned.
- Fe-enterobactin [extracellular space] + H+ [periplasm] => H+ [cytosol] + Fe-enterobactin [periplasm]. Fe-enterobactin transport via ton system (extracellular), no gene assigned.
- Guanine [extracellular space] <=> Guanine [periplasm]. Guanine transport via diffusion (extracellular to periplasm), encoded by WP_018302257.1 or WP_018304106.1.
- 4-Hydroxyphenylacetate [extracellular space] <=> 4-Hydroxyphenylacetate [periplasm]. 4-hydroxyphenylacetate transport via diffusion (extracellular to periplasm), encoded by WP_018302141.1.
- Isobutyrate [extracellular space] <=> Isobutyrate [periplasm]. Isobutyrate transport via diffusion (extracellular to periplasm), encoded by WP_018302257.1 or WP_018304106.1.
- KDO(2)-lipid IV(A) [periplasm] => KDO(2)-lipid IV(A) [extracellular space]. KDO(2)-lipid IV A transport via vector (periplasm to extracellular), no gene assigned.
- Maltohexaose [extracellular space] => Maltohexaose [periplasm]. Maltohexaose transport via diffusion (extracellular to periplasm) irreversible, no gene assigned.
- Maltopentaose [extracellular space] => Maltopentaose [periplasm]. MaltopentaoseMaltotriose transport via diffusion (extracellular to periplasm) irreversible, no gene assigned.
- Maltose [extracellular space] => Maltose [periplasm]. MaltoseMaltotriose transport via diffusion (extracellular to periplasm) irreversible, no gene assigned.
- Maltotriose [extracellular space] => Maltotriose [periplasm]. Maltotriose transport via diffusion (extracellular to periplasm) irreversible, no gene assigned.
- Maltotetraose [extracellular space] => Maltotetraose [periplasm]. MaltotetraoseMaltotriose transport via diffusion (extracellular to periplasm) irreversible, no gene assigned.
- Oxalate [extracellular space] <=> Oxalate [periplasm]. Oxalate:Formate antiporter (extracellular to periplasm), encoded by WP_018302257.1 or WP_018304106.1.
- H+ [periplasm] + Salmochelin-S4-Fe-III [extracellular space] => H+ [cytosol] + Salmochelin-S4-Fe-III [periplasm]. Salmochelin S4 Fe III transport via ton system extracellular, no gene assigned.
- Trans 4 Hydroxycinnamate [extracellular space] <=> Trans 4 Hydroxycinnamate [periplasm]. T4HCINNM transport via diffusion  extracellular to periplasm, no gene assigned.
- Toluene [extracellular space] <=> Toluene [periplasm]. Toluene  outer membrane porin transport, encoded by WP_018302257.1 or WP_018304106.1.
- Vanillate [extracellular space] <=> Vanillate [periplasm]. Vanillate transport via diffusion  extracellular to periplasm, no gene assigned.
- Novobiocin [extracellular space] <=> Novobiocin [periplasm]. Novobiocin transport via diffusion (extracellular to periplasm), spontaneous (no gene).
- H+ [periplasm] + Novobiocin [periplasm] => H+ [cytosol] + Novobiocin [extracellular space]. Novobiocin transport via TolC system, encoded by (WP_018303027.1 and WP_018303476.1 and WP_026198438.1) or (WP_018303027.1 and WP_018304397.1 and WP_026198438.1) or (WP_018303476.1 and WP_018303477.1 and WP_026198438.1) or (WP_018303476.1 and WP_018304398.1 and WP_026198438.1) or (WP_018303476.1 and WP_018304700.1 and WP_026198438.1) or (WP_018304397.1 and WP_018304700.1 and WP_026198438.1).
- Rifampin [extracellular space] <=> Rifampin [periplasm]. Rifampin transport via diffusion (extracellular to periplasm), spontaneous (no gene).
- H+ [periplasm] + Rifampin [periplasm] => H+ [cytosol] + Rifampin [extracellular space]. Rifampin transport via TolC system, encoded by (WP_018303027.1 and WP_018303476.1 and WP_026198438.1) or (WP_018303027.1 and WP_018304397.1 and WP_026198438.1) or (WP_018303476.1 and WP_018303477.1 and WP_026198438.1) or (WP_018303476.1 and WP_018304398.1 and WP_026198438.1) or (WP_018303476.1 and WP_018304700.1 and WP_026198438.1) or (WP_018304397.1 and WP_018304700.1 and WP_026198438.1).

Genes: WP_018302257.1, WP_018304106.1, WP_018302141.1, WP_018303027.1, WP_018303476.1, WP_026198438.1, WP_018304397.1, WP_018303477.1, WP_018304398.1, WP_018304700.1